Organism: Modestobacter marinus BC501, genome GCF_000306785.1 (Actinomycetota); 8 of 10 orthologous groups of one pathway present.

- ThrA, Homoserine dehydrogenase (COG0460; EC 1.1.1.3): MODMU_RS21545 (WP_014742504.1, 432 aa)
- MetC, Cystathionine gamma-synthase (COG0626; EC 2.5.1.48): MODMU_RS21020 (WP_014742402.1, 384 aa), MODMU_RS21785 (WP_014742551.1, 387 aa)
- MET2, Homoserine O-acetyltransferase (COG2021; EC 2.3.1.31): MODMU_RS06340 (WP_014739373.1, 337 aa), MODMU_RS25240 (WP_051144081.1, 372 aa)
- MET17, O-acetylhomoserine sulfhydrylase (COG2873; EC 2.5.1.49): MODMU_RS01860 (WP_014738453.1, 430 aa), MODMU_RS25235 (WP_014743256.1, 430 aa)
- MetE, Methionine synthase II (cobalamin-independent) (COG0620; EC 2.1.1.14): MODMU_RS06030 (WP_014739307.1, 344 aa), MODMU_RS20090 (WP_014742216.1, 374 aa), MODMU_RS21235 (WP_014742441.1, 350 aa)
- MetH1, Methionine synthase I (cobalamin-dependent), methyltransferase domain (COG0646; EC 2.1.1.13): MODMU_RS12450 (WP_014740613.1, 1271 aa)
- MetH2, Methionine synthase I, cobalamin-binding domain (COG1410; EC 2.1.1.13): MODMU_RS12450 (WP_014740613.1, 1271 aa)
- MetK, S-adenosylmethionine synthetase (COG0192; EC 2.5.1.6): MODMU_RS15765 (WP_014741308.1, 407 aa)
Not found in this genome: MetA (COG1897), MetK2 (COG1812)

Pathway or system: Methionine biosynthesis.
